Protein homeostasis > ubiquitin-proteasome system > ubiquitin-fold protein deconjugation > ubiquitin deconjugation > UBP deubiquitinase activities
Petunia axillaris, MapMan bin assignment (PLAZA 5.0)

Identifier: 19.2.3.1.1
Parent bin: Protein homeostasis > ubiquitin-proteasome system > ubiquitin-fold protein deconjugation > ubiquitin deconjugation
Child terms with annotated genes: Protein homeostasis > ubiquitin-proteasome system > ubiquitin-fold protein deconjugation > ubiquitin deconjugation > UBP deubiquitinase activities > deubiquitinase (UBP1-2) (2); Protein homeostasis > ubiquitin-proteasome system > ubiquitin-fold protein deconjugation > ubiquitin deconjugation > UBP deubiquitinase activities > deubiquitinase (UBP25) (1); Protein homeostasis > ubiquitin-proteasome system > ubiquitin-fold protein deconjugation > ubiquitin deconjugation > UBP deubiquitinase activities > deubiquitinase (UBP26) (1); Protein homeostasis > ubiquitin-proteasome system > ubiquitin-fold protein deconjugation > ubiquitin deconjugation > UBP deubiquitinase activities > deubiquitinase (UBP27) (1); Protein homeostasis > ubiquitin-proteasome system > ubiquitin-fold protein deconjugation > ubiquitin deconjugation > UBP deubiquitinase activities > deubiquitinase (UBP3-4) (2); Protein homeostasis > ubiquitin-proteasome system > ubiquitin-fold protein deconjugation > ubiquitin deconjugation > UBP deubiquitinase activities > deubiquitinase (UBP5/8-11) (3); Protein homeostasis > ubiquitin-proteasome system > ubiquitin-fold protein deconjugation > ubiquitin deconjugation > UBP deubiquitinase activities > deubiquitinase (UBP6-7) (1); Protein homeostasis > ubiquitin-proteasome system > ubiquitin-fold protein deconjugation > ubiquitin deconjugation > UBP deubiquitinase activities > deubiquitinase (UBP12-13) (4); Protein homeostasis > ubiquitin-proteasome system > ubiquitin-fold protein deconjugation > ubiquitin deconjugation > UBP deubiquitinase activities > deubiquitinase (UBP15-21) (3); Protein homeostasis > ubiquitin-proteasome system > ubiquitin-fold protein deconjugation > ubiquitin deconjugation > UBP deubiquitinase activities > deubiquitinase (UBP22) (2); Protein homeostasis > ubiquitin-proteasome system > ubiquitin-fold protein deconjugation > ubiquitin deconjugation > UBP deubiquitinase activities > deubiquitinase (UBP23) (1); Protein homeostasis > ubiquitin-proteasome system > ubiquitin-fold protein deconjugation > ubiquitin deconjugation > UBP deubiquitinase activities > deubiquitinase (UBP24) (1)

Protein homeostasis > ubiquitin-proteasome system > ubiquitin-fold protein deconjugation > ubiquitin deconjugation > UBP deubiquitinase activities > deubiquitinase (UBP1-2) (2):
Peaxi162Scf00047g00430, Peaxi162Scf00423g00315

Protein homeostasis > ubiquitin-proteasome system > ubiquitin-fold protein deconjugation > ubiquitin deconjugation > UBP deubiquitinase activities > deubiquitinase (UBP25) (1):
Peaxi162Scf00111g00632

Protein homeostasis > ubiquitin-proteasome system > ubiquitin-fold protein deconjugation > ubiquitin deconjugation > UBP deubiquitinase activities > deubiquitinase (UBP26) (1):
Peaxi162Scf00583g00537

Protein homeostasis > ubiquitin-proteasome system > ubiquitin-fold protein deconjugation > ubiquitin deconjugation > UBP deubiquitinase activities > deubiquitinase (UBP27) (1):
Peaxi162Scf00025g03226

Protein homeostasis > ubiquitin-proteasome system > ubiquitin-fold protein deconjugation > ubiquitin deconjugation > UBP deubiquitinase activities > deubiquitinase (UBP3-4) (2):
Peaxi162Scf00001g00110, Peaxi162Scf01101g00010

Protein homeostasis > ubiquitin-proteasome system > ubiquitin-fold protein deconjugation > ubiquitin deconjugation > UBP deubiquitinase activities > deubiquitinase (UBP5/8-11) (3):
Peaxi162Scf00074g00138, Peaxi162Scf00098g00113, Peaxi162Scf00424g00813

Protein homeostasis > ubiquitin-proteasome system > ubiquitin-fold protein deconjugation > ubiquitin deconjugation > UBP deubiquitinase activities > deubiquitinase (UBP6-7) (1):
Peaxi162Scf00177g00215

Protein homeostasis > ubiquitin-proteasome system > ubiquitin-fold protein deconjugation > ubiquitin deconjugation > UBP deubiquitinase activities > deubiquitinase (UBP12-13) (4):
Peaxi162Scf00120g00088, Peaxi162Scf00203g00110, Peaxi162Scf00259g00009, Peaxi162Scf00519g00212

Protein homeostasis > ubiquitin-proteasome system > ubiquitin-fold protein deconjugation > ubiquitin deconjugation > UBP deubiquitinase activities > deubiquitinase (UBP15-21) (3):
Peaxi162Scf00111g00921, Peaxi162Scf00288g00814, Peaxi162Scf00979g00025

Protein homeostasis > ubiquitin-proteasome system > ubiquitin-fold protein deconjugation > ubiquitin deconjugation > UBP deubiquitinase activities > deubiquitinase (UBP22) (2):
Peaxi162Scf01419g00123, Peaxi162Scf00088g01025

Protein homeostasis > ubiquitin-proteasome system > ubiquitin-fold protein deconjugation > ubiquitin deconjugation > UBP deubiquitinase activities > deubiquitinase (UBP23) (1):
Peaxi162Scf00252g00019

Protein homeostasis > ubiquitin-proteasome system > ubiquitin-fold protein deconjugation > ubiquitin deconjugation > UBP deubiquitinase activities > deubiquitinase (UBP24) (1):
Peaxi162Scf00087g00128
